AGORA2 Anaerotignum propionicum DSM 1682: Folate metabolism
Organism: Anaerotignum propionicum DSM 1682
11 reactions and 7 genes.

reaction | equation | compartment | EC | gene rule | PMID
ADCS: 4-amino-4-deoxychorismate synthase | chorismate + L-glutamine → 4-amino-4-deoxychorismate + L-glutamate | cytosol | 2.6.1.85 | CPRO_RS12495 | -
DHFS: dihydrofolate synthase | ATP + Dihydropteroate + L-glutamate → ADP + 7,8-Dihydrofolate + H+ + phosphate | cytosol | 6.3.2.12 | CPRO_RS10625 and CPRO_RS10625 | -
DHFOR2: dihydrofolate reductase | 7,8-Dihydrofolate + NADP+ ⇌ Folate + NADPH | cytosol | 1.5.1.3 | CPRO_RS00975 | -
DHFR: Dihydrofolate Reductase | 7,8-Dihydrofolate + H+ + NADPH ⇌ NADP+ + 5,6,7,8-Tetrahydrofolate | cytosol | 1.5.1.3 | CPRO_RS00975 | -
FPGS_tm: TetrahydrofolateL-glutamate gamma-ligase (ADP-forming) | ATP + L-glutamate + 5,6,7,8-Tetrahydrofolate → ADP + H+ + phosphate + Tetrahydrofolyl-[Glu](2) | cytosol | 6.3.2.17 | CPRO_RS10625 and CPRO_RS10625 | -
FTHFL: Formate-Tetrahydrofolate Ligase | ATP + Formate + 5,6,7,8-Tetrahydrofolate → 10-Formyltetrahydrofolate + ADP + phosphate | cytosol | 6.3.2.17 | CPRO_RS01945 | -
FPGS7: Folylpolyglutamate Synthetase (10Fthf) | 10-Formyltetrahydrofolate + ATP + 4 L-glutamate → 10-formyltetrahydrofolate-[Glu](5) + ADP + 3 H2O + H+ + phosphate | cytosol | 6.3.2.17 | CPRO_RS10625 and CPRO_RS10625 | -
MTHFC: Methenyltetrahydrofolate Cyclohydrolase | H2O + 5,10-Methenyltetrahydrofolate ⇌ 10-Formyltetrahydrofolate + H+ | cytosol | 3.5.4.9 | CPRO_RS01945 or (CPRO_RS01950 and CPRO_RS01950) | -
AKP1: alkaline phosphatase (Dihydroneopterin) | 7,8-dihydroneopterin 3-triphosphate(4-) + 3 H2O → Dihydroneopterin + 2 H+ + 3 phosphate | cytosol | 3.1.3.1 | CPRO_RS13400 | -
FTHFCL: 5-Formethyltetrahydrofolate Cyclo-Ligase | 5-formyltetrahydrofolate(2-) + ATP → ADP + 5,10-Methenyltetrahydrofolate + phosphate | cytosol | 6.3.3.2 | CPRO_RS12405 | -
MTHFD: Methylenetetrahydrofolate Dehydrogenase (NADP) | 5,10-Methylenetetrahydrofolate + NADP+ ⇌ 5,10-Methenyltetrahydrofolate + NADPH | cytosol | 1.5.1.5 | CPRO_RS01950 and CPRO_RS01950 | -